1206721.4 (emmamglass/ProbioticsAndWomensHealth): Peptidoglycan biosynthesis
Organism: Nocardia asiatica NBRC 100129
8 reactions and 14 genes.
The model file names no subsystems; reactions are grouped by the subsystem or pathway that their identifiers have in BiGG, VMH, KEGG or MetaCyc, so a group may be only a fragment of its pathway.
The model names genes by KEGG entries, such as dsf:UWK_01734. These are probably homologs, not this organism's own genes.

- UDP-N-acetylmuramoyl-L-alanyl-D-glutamyl-L-lysine + ATP + Ala-Ala <=> UDP-N-acetylmuramoyl-L-alanyl-D-glutamyl-L-lysyl-D-alanyl-D-alanine + ADP + Phosphate + H+ in the cytosol. Udp-N-Acetylmuramoyl-L-Alanyl-D-Glutamyl-L-Lysine:Alanyl-D-Alanine Ligase (Adp-Forming) (EC 6.3.2.10), encoded by dsf:UWK_01734 or halk:CUU95_12670 or upv:EJN92_15375 or hmo:HM1_1592 or noz:DMB37_32285.
- Bactoprenyl diphosphate + H2O => Undecaprenylphosphate + Phosphate + 2 H+ in the cytosol. Undecaprenyl-diphosphate phosphohydrolase (EC 3.6.1.27), encoded by clj:CLJU_c32240 or roo:G5S37_17315 or cvt:B843_12120 or ppm:PPSC2_11455 or zdf:AN401_09060 or nfa:NFA_29300.
- UDPMurAc(oyl-L-Ala-D-gamma-Glu-L-Lys-D-Ala-D-Ala) + Undecaprenylphosphate <=> MurAc(oyl-L-Ala-D-gamma-Glu-L-Lys-D-Ala-D-Ala)-diphospho- undecaprenol + UMP in the cytosol. Udpmurac(Oyl-L-Ala-D-Gamma-Glu-L-Lys-D-Ala-D-Ala):Undecaprenyl-Phosphate Phospho-N-Acetylmuramoyl-Pentapeptide-Transferase (EC 2.7.8.13), encoded by nbr:O3I_011710.
- Undecaprenylphosphate + UDP-N-acetylmuramoyl-L-alanyl-D-glutamyl-6-carboxy-L-lysyl-D-alanyl- D-alanine <=> UMP + Undecaprenyl-diphospho-N-acetylmuramoyl-L-alanyl-D-glutamyl-meso-2-6-diaminopimeloyl-D-alanyl-D-alanine in the cytosol. Udp-N-Acetylmuramoyl-L-Alanyl-Gamma-D-Glutamyl-Meso-2,6-Diaminopimeloyl-D-Alanyl-D-Alanine:Undecaprenyl-Phosphate Phospho-N-Acetylmuramoyl-Pentapeptide-Transferase (EC 2.7.8.13), encoded by nbr:O3I_011710.
- Undecaprenyl-diphospho-N-acetylmuramoyl-L-alanyl-D-glutamyl-meso-2-6-diaminopimeloyl-D-alanyl-D-alanine + UDP-N-acetylglucosamine <=> Undecaprenyl-diphospho-N-acetylmuramoyl--N-acetylglucosamine-L-ala-D-glu-meso-2-6-diaminopimeloyl-D-ala-D-ala + UDP in the cytosol. Udp-N-Acetyl-D-Glucosamine:Undecaprenyl-Diphospho-N-Acetylmuramoyl-L-Alanyl-Gamma-D-Glutamyl-Meso-2,6-Diaminopimeloyl-D-Alanyl-D-Alanine 4-Beta-N-Acetylglucosaminlytransferase (EC 2.4.1.227), encoded by nad:NCTC11293_03437 or noz:DMB37_32305.
- MurAc(oyl-L-Ala-D-gamma-Glu-L-Lys-D-Ala-D-Ala)-diphospho- undecaprenol + UDP-N-acetylglucosamine <=> Undecaprenyl-diphospho-N-acetylmuramoyl-(N-acetylglucosamine)-L-alanyl-gamma-D-glutamyl-L-lysyl-D-alanyl-D-alanine + UDP in the cytosol. Udp-N-Acetyl-D-Glucosamine:N-Acetyl-Alpha-D-Muramyl(Oyl-L-Ala-Gamma-D-Glu-L-Lys-D-Ala-D-Ala)-Diphosphoundecaprenol 4-Beta-N-Acetylglucosaminlytransferase (EC 2.4.1.227), encoded by nad:NCTC11293_03437 or noz:DMB37_32305.
- ATP + L-Lysine + UDP-N-acetylmuramoyl-L-alanyl-D-glutamate => UDP-N-acetylmuramoyl-L-alanyl-gamma-D-glutamyl-L-lysine + ADP + Phosphate + H+ in the cytosol. UDP-N-acetylmuramoyl-L-alanyl-D-glutamate:L-lysine ligase (EC 6.3.2.7), no gene assigned.
- ATP + Ala-Ala + UDP-N-acetylmuramoyl-L-alanyl-gamma-D-glutamyl-L-lysine => UDPMurAc(oyl-L-Ala-D-gamma-Glu-L-Lys-D-Ala-D-Ala) + ADP + Phosphate + H+ in the cytosol. UDP-N-acetylmuramoyl-L-alanyl-D-glutamyl-L-lysine:alanyl-D-alanine (EC 6.3.2.10), no gene assigned.

Genes: dsf:UWK_01734, halk:CUU95_12670, upv:EJN92_15375, hmo:HM1_1592, noz:DMB37_32285, clj:CLJU_c32240, roo:G5S37_17315, cvt:B843_12120, ppm:PPSC2_11455, zdf:AN401_09060, nfa:NFA_29300, nad:NCTC11293_03437, noz:DMB37_32305, nbr:O3I_011710